# Nucleotide excision repair - Niallia taxi
KEGG pathway ntx03420
Organism: Niallia taxi (Prokaryotes > Bacteria > Bacilli > Niallia)
The steps and any description are KEGG's general ones. This genome's genes are matched to them by orthology.
Class: Genetic Information Processing > Replication and repair

## Genes
mfd (NQZ71_02005): transcription-repair coupling factor [K03723; EC 5.6.2.4]
uvrA (NQZ71_05085): excinuclease ABC subunit UvrA [K03701]
uvrB (NQZ71_05080): excinuclease ABC subunit UvrB [K03702]
uvrC (NQZ71_07220): excinuclease ABC subunit UvrC [K03703]
pcrA (NQZ71_00225): DNA helicase PcrA [K03657; EC 5.6.2.4]
NQZ71_12935: ATP-binding domain-containing protein [K03657; EC 5.6.2.4]
NQZ71_17200: ATP-dependent helicase [K03657; EC 5.6.2.4]
NQZ71_21370: AAA family ATPase [K03657; EC 5.6.2.4]
polA (NQZ71_07065): DNA polymerase I [K02335; EC 2.7.7.7]
ligA (NQZ71_00220): NAD-dependent DNA ligase LigA [K01972; EC 6.5.1.2]
